UMP biosynthesis via salvage pathway in Phasianus colchicus

Class: Pyrimidine metabolism. Proteins placed by automatic annotation (unreviewed entries).

Sub-pathway: UMP from uridine
Step 1 of 1: uridine/cytidine kinase (EC 2.7.1.48). Genes: ENSPCLG00000000393.1 (A0A669NW28), ENSPCLG00000007561.1 (A0A669PSG4)
  uridine + ATP = UMP + ADP + H(+) [RHEA:16825]
  cytidine + ATP = CMP + ADP + H(+) [RHEA:24674]
Step 1 of 1: uridine/cytidine kinase (EC 2.7.1.48). Genes: ENSPCLG00000000393.1 (A0A669NZP4), ENSPCLG00000007561.1 (A0A669PK77), UCK2 (A0A669PLQ8), ENSPCLG00000013135.1 (A0A669QD78)
  cytidine + ATP = CMP + ADP + H(+) [RHEA:24674]
  uridine + ATP = UMP + ADP + H(+) [RHEA:16825]

Sub-pathway: uracil from uridine (phosphorylase route)
Step 1 of 1: uridine phosphorylase (EC 2.4.2.3); pyrimidine-nucleoside phosphorylase (EC 2.4.2.2). Genes: UPP1 (A0A669PB50)
  uridine + phosphate = alpha-D-ribose 1-phosphate + uracil [RHEA:24388]
Step 1 of 1: uridine phosphorylase (EC 2.4.2.3); pyrimidine-nucleoside phosphorylase (EC 2.4.2.2). Genes: UPP2 (A0A669PHK4)
  uridine + phosphate = alpha-D-ribose 1-phosphate + uracil [RHEA:24388]
  2'-deoxyuridine + phosphate = 2-deoxy-alpha-D-ribose 1-phosphate + uracil [RHEA:22824]
